Lanosterol biosynthesis in Cinclus mexicanus

Class: Terpene metabolism. Proteins placed by automatic annotation (unreviewed entries).

Sub-pathway: lanosterol from farnesyl diphosphate
Step 1 of 3: squalene synthase (EC 2.5.1.21). Genes: Fdft1 (CINMEX_R11552, A0A7L2J6U3)
  2 (2E,6E)-farnesyl diphosphate + NADH + H(+) = squalene + 2 diphosphate + NAD(+) [RHEA:32299]
  2 (2E,6E)-farnesyl diphosphate + NADPH + H(+) = squalene + 2 diphosphate + NADP(+) [RHEA:32295]
  presqualene diphosphate + NADPH + H(+) = squalene + diphosphate + NADP(+) [RHEA:22232]
  presqualene diphosphate + NADH + H(+) = squalene + diphosphate + NAD(+) [RHEA:22228]
  2 (2E,6E)-farnesyl diphosphate = presqualene diphosphate + diphosphate [RHEA:22672]
Step 2 of 3: squalene monooxygenase (EC 1.14.14.17). Genes: Sqle (CINMEX_R05632, A0A7L2JA97)
  squalene + reduced [NADPH--hemoprotein reductase] + O2 = (S)-2,3-epoxysqualene + oxidized [NADPH--hemoprotein reductase] + H2O + H(+) [RHEA:25282]
